Isomerases: intramolecular lyases (EC 5.5) in the metabolic network seed_Opt208964_1 of Pseudomonas aeruginosa (strain ATCC 15692 / DSM 22644 / CIP 104116 / JCM 14847 / LMG 12228 / 1C / PRS 101 / PAO1)

- 2,5-Dihydro-5-oxofuran-2-acetate lyase (decyclizing) (rxn02782): cis,cis-muconate + H(+) <=> (S)-muconolactone [cytoplasm]. Genes: peg.2509. EC 5.5.1.1
- 2-Carboxy-2,5-dihydro-5-oxofuran-2-acetate lyase (decyclizing) (rxn02369): 3-carboxy-cis,cis-muconate + H(+) <=> (R)-2-(carboxymethyl)-5-oxo-2,5-dihydro-2-furoate [cytoplasm]. Genes: peg.3516 or peg.231. EC 5.5.1.2
